Lipoprotein biosynthesis (signal peptide cleavage) in Idiomarina tyrosinivorans

Class: Protein modification. Proteins placed by automatic annotation (unreviewed entries).

Other members. Genes: lspA (CWI84_09310, A0A432ZPQ9)
